EMBL GEMs Reichenbachiella faecimaris DSM 26133: Vitamins and Cofactor Biosynthesis
Organism: Reichenbachiella faecimaris DSM 26133
4 reactions and 3 genes.
The model file names no subsystems; reactions are grouped by the subsystem or pathway that their identifiers have in BiGG, VMH, KEGG or MetaCyc, so a group may be only a fragment of its pathway.

- CoA + H2O -> 2 H+ + Pantetheine 4'-phosphate + Adenosine 3',5'-bisphosphate in the cytosol. Acyl Carrier Protein Synthase (EC 3.6.1.-), encoded by WP_084374423.1.
- 2 S-Adenosyl-L-methionine + Coproporphyrinogen III + 2 NADPH + 2 Ferredoxin (oxidized form 4:2) -> 2 CO2 + 2 5'-Deoxyadenosine + 2 H+ + 2 L-Methionine + 2 NADP+ + Protoporphyrinogen IX + 2 Ferredoxin (reduced form 4:2) in the cytosol. Oxygen Independent coproporphyrinogen-III oxidase, encoded by WP_084373149.1.
- FADH2 + H+ + 5,10-Methylenetetrahydrofolate -> 5-Methyltetrahydrofolate + FAD in the cytosol. 5,10-methylenetetrahydrofolate reductase (FADH2) (EC 1.7.99.5), no gene assigned.
- D-4'-Phosphopantothenate + CTP + L-Cysteine -> N-((R)-4-Phosphopantothenoyl)-L-cysteine + CDP + H+ + Phosphate in the cytosol. Phosphopantothenate-cysteine ligase (EC 6.3.2.5), encoded by WP_084374275.1.